PpGpp biosynthesis in Christensenella hongkongensis

Class: Purine metabolism. Proteins placed by automatic annotation (unreviewed entries).

Sub-pathway: ppGpp from GTP
Step 1 of 2: GTP diphosphokinase (EC 2.7.6.5). Genes: CHK_2868 (A0A0M2NFB2)
  GTP + ATP = guanosine 3'-diphosphate 5'-triphosphate + AMP [RHEA:22088]

Not placed at a step:
Other members. Genes: CHK_0828 (A0A0M2NL25)
